Terpenoid backbone biosynthesis in Kluyveromyces marxianus
Subsystem of kmar (Kluyveromyces_marxianus-GEM), a genome-scale metabolic model of Kluyveromyces marxianus. It holds 11 reactions and 10 genes.

- 2 Acetyl-CoA <-> CoA + Acetoacetyl-CoA in the cytoplasm. R00238 C3 (2Acetyl-CoA<=>CoA+Acetoacetyl-CoA), encoded by COBRAProtein663.
- H2O + Acetyl-CoA + Acetoacetyl-CoA -> CoA + (S)-3-Hydroxy-3-methylglutaryl-CoA in the cytoplasm. R01978 C3 (Acetyl-CoA+H2O+Acetoacetyl-CoA=>(S)-3-Hydroxy-3-methylglutaryl-CoA+CoA), encoded by COBRAProtein679.
- 2 H+ + 2 NADPH + (S)-3-Hydroxy-3-methylglutaryl-CoA -> CoA + (R)-Mevalonate + 2 NADP+ in the cytoplasm. R02082 C3 ((S)-3-Hydroxy-3-methylglutaryl-CoA+2NADPH+2H+=>(R)-Mevalonate+CoA+2NADP+), encoded by COBRAProtein477.
- (R)-Mevalonate + ATP -> (R)-5-Phosphomevalonate + ADP in the cytoplasm. R02245 C3 (ATP+(R)-Mevalonate=>ADP+(R)-5-Phosphomevalonate), encoded by COBRAProtein474.
- (R)-5-Phosphomevalonate + ATP -> ADP + (R)-5-Diphosphomevalonate in the cytoplasm. R03245 C3 (ATP+(R)-5-Phosphomevalonate=>ADP+(R)-5-Diphosphomevalonate), encoded by COBRAProtein54.
- ATP + (R)-5-Diphosphomevalonate -> Isopentenyl diphosphate + Orthophosphate + ADP + CO2 in the cytoplasm. R01121 C3 (ATP+(R)-5-Diphosphomevalonate=>ADP+Orthophosphate+Isopentenyldiphosphate+CO2), encoded by COBRAProtein187.
- 8 Isopentenyl diphosphate + trans,trans-Farnesyl diphosphate <-> di-trans,poly-cis-Undecaprenyl diphosphate + 8 Diphosphate in the cytoplasm. R06447 C3 (trans,trans-Farnesyldiphosphate+8Isopentenyldiphosphate<=>di-trans,poly-cis-Undecaprenyldiphosphate+8Diphosphate), encoded by COBRAProtein692.
- Isopentenyl diphosphate + trans,trans-Farnesyl diphosphate -> Geranylgeranyl diphosphate + Diphosphate in the cytoplasm. R02061 C3 (trans,trans-Farnesyldiphosphate+Isopentenyldiphosphate=>Diphosphate+Geranylgeranyldiphosphate), encoded by COBRAProtein135.
- Isopentenyl diphosphate + Geranyl diphosphate -> Diphosphate + trans,trans-Farnesyl diphosphate in the cytoplasm. R02003 C3 (Geranyldiphosphate+Isopentenyldiphosphate=>Diphosphate+trans,trans-Farnesyldiphosphate), encoded by COBRAProtein135 or COBRAProtein62.
- Dimethylallyl diphosphate + Isopentenyl diphosphate -> Diphosphate + Geranyl diphosphate in the cytoplasm. R01658 C3 (Dimethylallyldiphosphate+Isopentenyldiphosphate=>Diphosphate+Geranyldiphosphate), encoded by COBRAProtein135 or COBRAProtein62.
- Isopentenyl diphosphate <-> Dimethylallyl diphosphate in the cytoplasm. R01123 C3 (Isopentenyldiphosphate<=>Dimethylallyldiphosphate), encoded by COBRAProtein512.

Genes: COBRAProtein679, COBRAProtein474, COBRAProtein692, COBRAProtein135, COBRAProtein62, COBRAProtein187, COBRAProtein477, COBRAProtein512, COBRAProtein54, COBRAProtein663